Organism: Edaphobacillus lindanitolerans. Proteins placed by automatic annotation (unreviewed entries).

Sub-pathway: isopentenyl diphosphate from 1-deoxy-D-xylulose 5-phosphate
Step 1 of 6: 1-deoxy-D-xylulose-5-phosphate reductoisomerase (EC 1.1.1.267). Genes: dxr (SAMN05428946_0196, A0A1U7PLE2)
  2-C-methyl-D-erythritol 4-phosphate + NADP(+) = 1-deoxy-D-xylulose 5-phosphate + NADPH + H(+) [RHEA:13717]
Step 2 of 6: 2-C-methyl-D-erythritol 4-phosphate cytidylyltransferase (EC 2.7.7.60). Genes: ispD (SAMN05428946_2111, A0A1U7PRM5)
  2-C-methyl-D-erythritol 4-phosphate + CTP + H(+) = 4-CDP-2-C-methyl-D-erythritol + diphosphate [RHEA:13429]
Step 3 of 6: 4-(cytidine 5'-diphospho)-2-C-methyl-D-erythritol kinase (EC 2.7.1.148). Genes: ispE (SAMN05428946_3019, A0A1U7PRZ1)
  4-CDP-2-C-methyl-D-erythritol + ATP = 4-CDP-2-C-methyl-D-erythritol 2-phosphate + ADP + H(+) [RHEA:18437]
Step 4 of 6: 2-C-methyl-D-erythritol 2,4-cyclodiphosphate synthase (EC 4.6.1.12). Genes: ispF (SAMN05428946_2112, A0A1U7PRL7)
  4-CDP-2-C-methyl-D-erythritol 2-phosphate = 2-C-methyl-D-erythritol 2,4-cyclic diphosphate + CMP [RHEA:23864]
Step 5 of 6: (E)-4-hydroxy-3-methylbut-2-enyl-diphosphate synthase (flavodoxin) (EC 1.17.7.3). Genes: ispG (SAMN05428946_1473, A0A1U7PPX5)
  (2E)-4-hydroxy-3-methylbut-2-enyl diphosphate + oxidized [flavodoxin] + H2O + 2 H(+) = 2-C-methyl-D-erythritol 2,4-cyclic diphosphate + reduced [flavodoxin] [RHEA:43604]
Step 6 of 6: 4-hydroxy-3-methylbut-2-enyl diphosphate reductase (EC 1.17.7.4). Genes: ispH (SAMN05428946_1482, A0A1U7PPZ5)
  dimethylallyl diphosphate + 2 oxidized [2Fe-2S]-[ferredoxin] + H2O = (2E)-4-hydroxy-3-methylbut-2-enyl diphosphate + 2 reduced [2Fe-2S]-[ferredoxin] + 2 H(+) [RHEA:24825]
  isopentenyl diphosphate + 2 oxidized [2Fe-2S]-[ferredoxin] + H2O = (2E)-4-hydroxy-3-methylbut-2-enyl diphosphate + 2 reduced [2Fe-2S]-[ferredoxin] + 2 H(+) [RHEA:24488]

Pathway: isopentenyl diphosphate biosynthesis via DXP pathway (isoprenoid biosynthesis) in Edaphobacillus lindanitolerans.
